A KEGG organism pathway
Organism: Pedobacter heparinus (Prokaryotes > Bacteria > Bacteroidota > Pedobacter)
Projected from a reference pathway through KEGG orthologs, so not all of it need apply to this organism.

## Reactions
2,5-Dichloro-carboxymethylenebut-2-en-4-olide => 2,5-Dichloro-4-oxohex-2-enedioate. 2,5-Dichloro-carboxymethylenebut-2-en-4-olide + H2O <=> 2,5-Dichloro-4-oxohex-2-enedioate (R06835, EC 3.1.1.45). Catalysed by carboxymethylenebutenolidase: Phep_2950.
cis-2-Chloro-4-carboxymethylenebut-2-en-1,4-olide => 2-Chloromaleylacetate. cis-2-Chloro-4-carboxymethylenebut-2-en-1,4-olide + H2O <=> 2-Chloromaleylacetate (R05511, EC 3.1.1.45). Catalysed by carboxymethylenebutenolidase: Phep_2950.
trans-4-Carboxymethylenebut-2-en-4-olide => 2-Maleylacetate. trans-4-Carboxymethylenebut-2-en-4-olide + H2O <=> 2-Maleylacetate (R06838, EC 3.1.1.45). Catalysed by carboxymethylenebutenolidase: Phep_2950.
cis-4-Carboxymethylenebut-2-en-4-olide => 2-Maleylacetate. cis-4-Carboxymethylenebut-2-en-4-olide + H2O <=> 2-Maleylacetate (R03893, EC 3.1.1.45). Catalysed by carboxymethylenebutenolidase: Phep_2950.
Protoanemonin => cis-Acetylacrylate. Protoanemonin + H2O <=> cis-Acetylacrylate (R05510, EC 3.1.1.45). Catalysed by carboxymethylenebutenolidase: Phep_2950.
2,3,5-Trichlorodienelactone => 2,3,5-Trichloromaleylacetate. 2,3,5-Trichlorodienelactone + H2O <=> 2,3,5-Trichloromaleylacetate (R09136, EC 3.1.1.45). Catalysed by carboxymethylenebutenolidase: Phep_2950.

Name of this pathway: Chlorocyclohexane and chlorobenzene degradation - Pedobacter heparinus
KEGG pathway phe00361
Class: Metabolism > Xenobiotics biodegradation and metabolism
